Organism: Solanum tuberosum
Source: MapMan bin assignment (PLAZA 5.0)

Genes assigned to this bin (2):
- LOC102601497 (eukaryotic translation initiation factor 3 subunit H)
- LOC102604600 (eukaryotic translation initiation factor 3 subunit H-like)

MapMan bin: Protein biosynthesis > translation initiation > Pre-Initiation Complex (PIC) module > eIF3 mRNA-to-PIC binding complex > component eIF3h
Identifier: 17.4.1.3.8
Parent bin: Protein biosynthesis > translation initiation > Pre-Initiation Complex (PIC) module > eIF3 mRNA-to-PIC binding complex
